MapMan bin: Photosynthesis > photophosphorylation > photosystem II > repair and reassembly cycle > assembly factor (HHL1)
Species: Lactuca sativa
Database: MapMan bin assignment (PLAZA 5.0)
Identifier: 1.1.1.4.6
Parent bin: Photosynthesis > photophosphorylation > photosystem II > repair and reassembly cycle

Genes assigned to this bin (1):
- Lsat_1_v5_gn_8_150960
